Multi-process regulation > RAM (Regulation of Ace2 and Morphogenesis) signalling > scaffold component (MO25)
Petunia axillaris, MapMan bin assignment (PLAZA 5.0)

Identifier: 27.12.4
Parent bin: Multi-process regulation > RAM (Regulation of Ace2 and Morphogenesis) signalling

Genes assigned to this bin (5):
Peaxi162Scf00095g00714 Peaxi162Scf00285g00933 Peaxi162Scf00352g00711 Peaxi162Scf00610g00126 Peaxi162Scf01165g00217
